Sulfur Metabolism (Ethanesulfonate) (SMP0423764)

Organism: Burkholderia cepacia GG4
Category: Metabolite Pathway / Metabolic
Propagated by homology from SMP0000942

Summary
The sulfur metabolism pathway starts in three possible ways. The first is the uptake of sulfate through an active transport reaction via a sulfate transport system containing an ATP-binding protein which hydrolyses ATP. Sulfate is converted by the sulfate adenylyltransferase enzymatic complex to adenosine phosphosulfate through the addition of adenine from a molecule of ATP, along with one phosphate group. Adenosine phosphosulfate is further converted to phoaphoadenosine phosphosulfate through an ATP hydrolysis and dehydrogenation reaction by the adenylyl-sulfate kinase. Phoaphoadenosine phosphosulfate is finally dehydrogenated and converted to sulfite by phosphoadenosine phosphosulfate reductase. This reaction requires magnesium, and adenosine 3',5'-diphosphate is the bi-product. A thioredoxin is also oxidized. Sulfite can also be produced from the dehydrogenation of cyanide along with the conversion of thiosulfate to thiocyanate by the thiosulfate sulfurtransferase enzymatic complex. Sulfite next undergoes a series of reactions that lead to the production of pyruvic acid, which is a precursor for pathways such as gluconeogenesis. The first reaction in this series is the conversion of sulfite to hydrogen sulfide through hygrogenation and the deoxygenation of sulfite to form a water molecule. The reaction is catalyzed by the sulfite reductase [NADPH] flavoprotein alpha and beta components. Siroheme, 4Fe-4S, flavin mononucleotide, and FAD function as cofactors or prosthetic groups. Hydrogen sulfide next undergoes dehydrogenation in a reversible reaction to form L-Cysteine and acetic acid, via the cysteine synthase complex and the coenzyme pyridoxal 5'-phosphate. L-Cysteine is dehydrogenated and converted to 2-aminoacrylic acid (a bronsted acid) and hydrogen sulfide(which may be reused) by a larger enzymatic complex composed of cysteine synthase A/B, protein malY, cystathionine-β-lyase, and tryptophanase, along with the coenzyme pyridoxal 5'-phosphate. 2-aminoacrylic acid isomerizes to 2-iminopropanoate, which along with a water molecule and a hydrogen ion is lastly converted to pyruvic acid and ammonium in a spontaneous fashion. The second possible initial starting point for sulfur metabolism is the import of taurine(an alternate sulfur source) into the cytoplasm via the taurine ABC transporter complex. Taurine, oxoglutaric acid, and oxygen are converted to sulfite by the alpha-ketoglutarate-dependent taurine dioxygenase. Carbon dioxide, succinic acid, and aminoacetaldehyde are bi-products of this reaction. Sulfite next enters pyruvic acid synthesis as already described. The third variant of sulfur metabolism starts with the import of an alkyl sulfate, in this case 1-butanesulfonate, into the cytoplasm via an aliphatic sulfonate ABC transporter complex which hydrolyses ATP. 1-butanesulfonate is dehydrogenated and along with oxygen is converted to sulfite and betaine aldehyde by the FMNH2-dependent alkanesulfonate monooxygenase enzyme. Water and flavin mononucleotide(which is used in a subsequent reaction as a prosthetic group) are also produced. Sulfite is next converted to pyruvic acid by the process already described.

Compounds and other labels in the diagram
2-Aminoacrylic acid; 2-iminopropanoate; ABC Transporter; Acetic acid; Adenosine; Adenosine 3',5'-diphosphate; Adenosine phosphosulfate; Aminoacetaldehyde; Ammonium; Cyanide;  ethanesulfonate; Flavin Mononucleotide; FMNH2; Hydrogen sulfide; L-Cysteine; Magnesium; NADP; NADPH; O-Acetylserine; oxidized thioredoxin ; Oxoglutaric acid; Phosphoadenosine phosphosulfate; Protein; Pyridoxal 5'-phosphate; Pyruvic acid; reduced thioredoxin; Succinic acid; Sulfate; Sulfite; Taurine; Thiocyanate; Thiosulfate; Betaine aldehyde

Reactions among these elements
1. 2-Aminoacrylic acid => 2-iminopropanoate
2. 2-iminopropanoate + Water + Hydrogen Ion => Ammonium + Pyruvic acid
3. 3 NADPH + 5 Hydrogen Ion + Sulfite => Hydrogen sulfide + 3 Water + 3 NADP; catalysed by sulfite reductase
4. O-Acetylserine + Hydrogen sulfide => Hydrogen Ion + Acetic acid + L-Cysteine; catalysed by cysteine synthase
5. O-Acetylserine => Hydrogen Ion + Acetic acid + L-Cysteine; catalysed by cysteine synthase